Alpha-ribazole biosynthesis in Paraburkholderia graminis C4D1M

Class: Nucleoside biosynthesis. Proteins placed by automatic annotation (unreviewed entries).

Sub-pathway: alpha-ribazole from 5,6-dimethylbenzimidazole
Step 1 of 2: nicotinate-nucleotide--dimethylbenzimidazole phosphoribosyltransferase (EC 2.4.2.21). Genes: BgramDRAFT_1979 (B1FXB5), BgramDRAFT_1980 (B1FXB6)
  5,6-dimethylbenzimidazole + nicotinate beta-D-ribonucleotide = alpha-ribazole 5'-phosphate + nicotinate + H(+) [RHEA:11196]
